GMP biosynthesis in Actinomadura harenae

Class: Purine metabolism. Proteins placed by automatic annotation (unreviewed entries).

Sub-pathway: GMP from XMP (L-Gln route)
Step 1 of 1: GMP synthase (glutamine-hydrolyzing) (EC 6.3.5.2). Genes: guaA (EBO15_11015, A0A3M2M640)
  XMP + L-glutamine + ATP + H2O = GMP + L-glutamate + AMP + diphosphate + 2 H(+) [RHEA:11680]
